Cobalamin transport and metabolism - Vespa velutina (Asian hornet)
KEGG pathway vve04980
Organism: Vespa velutina (Asian hornet) (Eukaryotes > Animals > Insects > Hymenoptera)
Genes are placed on KEGG's reference pathway by orthology. The organism may not use every step.
Class: Organismal Systems > Digestive system

## Interactions and regulation (reference wiring, genes placed by orthology)
  Key: -> activation, -| inhibition, => induced expression, =| repressed expression, --- binding, -+- dissociation, ..> indirect effect, -/- lost interaction, ... state change.
  124948238 [ZNF143_76] --- Hcf
  124953793 [MMAB] -> Cob(II)alamin (binding/association)
  Cob(II)alamin --- 124949514 [MMADHC]
  Cob(II)alamin -> 124949514 [MMADHC] (binding/association)
  124949514 [MMADHC] ... Cob(II)alamin

## Genes
  124949514: methylmalonic aciduria and homocystinuria type D homolog, mitochondrial isoform X1 [K26006]
  124953793: corrinoid adenosyltransferase-like [K00798; EC 2.5.1.17]
  124948238: zinc finger protein 76-like [K20828]
  Hcf (124956795): host cell factor 1 isoform X1 [K14966]
  Prx2 (124953370): peroxiredoxin 1-like [K13279; EC 1.11.1.24]
